Protein lipoylation via exogenous pathway in Aspergillus sclerotioniger CBS 115572

Class: Protein modification. Proteins placed by automatic annotation (unreviewed entries).

Other members. Genes: BO94DRAFT_473259 (A0A317VPX5)
